Pathway: Cytokine-cytokine receptor interaction - Loxodonta africana (African savanna elephant)
KEGG pathway lav04060
Organism: Loxodonta africana (African savanna elephant) (Eukaryotes > Animals > Mammals > Proboscidea)
Derived from the reference map by orthology, which does not show that the pathway is active here.
Class: Environmental Information Processing > Signaling molecules and interaction

Cytokines are soluble extracellular proteins or glycoproteins that are crucial intercellular regulators and mobilizers of cells engaged in innate as well as adaptive inflammatory host defenses, cell growth, differentiation, cell death, angiogenesis, and development and repair processes aimed at the restoration of homeostasis. Cytokines are released by various cells in the body, usually in response to an activating stimulus, and they induce responses through binding to specific receptors on the cell surface of target cells. Cytokines can be grouped by structure into different families and their receptors can likewise be grouped.

Interactions and regulation (reference wiring, genes placed by orthology):
  IL6 activates the complex of IL6ST + IL6R.
  100659984 [IFNA] group (100659984 [IFNA], 100660270 [IFNA], 100660554 [IFNA], 100661135 [IFNA], 100661986 [IFNA], 100662831 [IFNA], 100663685 [IFNA], 100665583 [IFNA]) activates the complex of IFNAR2 + IFNAR1.
  TNF activates TNFRSF1A.
  CCL1 activates CCR8 and ACKR4.
  CCL25 activates CCR9 and ACKR4.
  CCL19 activates ACKR4 and CCR7.
  CCL21/100655634 [CCL21] activates ACKR4 and CCR7.
  100655463 [CCL3]/100655749 [CCL3] activates CCR5.
  100673204 [CCL4]/100673493 [CCL4]/100673788 [CCL4] activates CCR5.
  CXCL1/100665129 [CXCL1_2_3] activates CXCR1 and 100665573 [CXCR2].
  100663814 [CXCL5_6] activates CXCR1 and 100665573 [CXCR2].
  CXCL8 activates CXCR1 and 100665573 [CXCR2].
  IL2 activates the complex of IL2RG + IL2RB + IL2RA and the complex of IL2RG + IL2RB.
  IL4 activates the complex of IL4R + IL2RG.
  IL7 activates the complex of IL7R + IL2RG.
  IL11 activates the complex of IL11RA + IL6ST.
  IL12A/IL12B activates the complex of IL12RB2 + IL12RB1.
  IL23A activates the complex of IL12RB1 + IL23R.
  IFNB1 activates the complex of IFNAR2 + IFNAR1.
  100657422 [IFNW] group (100657422 [IFNW], 100657514 [IFNW], 100660848 [IFNW], 100661419 [IFNW], 100665300 [IFNW], 100665867 [IFNW], 100666154 [IFNW]) activates the complex of IFNAR2 + IFNAR1.
  IFNK activates the complex of IFNAR2 + IFNAR1.
  IFNE activates the complex of IFNAR2 + IFNAR1.
  IFNG activates the complex of IFNGR2 + IFNGR1.
  LTA activates TNFRSF1A, LTBR and TNFRSF14.
  LTB activates LTBR.
  TNFSF14 activates LTBR, TNFRSF14 and TNFRSF6B.
  FASLG activates TNFRSF6B and FAS.
  TGFB1 is linked to the complex of TGFBR1 + TGFBR2 (relation type not given).
  TGFB2 is linked to the complex of TGFBR1 + TGFBR2 (relation type not given).
  TGFB3 is linked to the complex of TGFBR1 + TGFBR2 and the complex of ACVRL1 + TGFBR2 (relation type not given).
  GDF15/104846191 [GDF15] is linked to TGFBR2 (relation type not given).
  BMP2 activates the complex of BMPR1A + ACVR2A, the complex of BMPR1A + ACVR2B, the complex of BMPR1A + BMPR2, the complex of ACVR2A + BMPR1B, the complex of BMPR1B + ACVR2B and the complex of BMPR2 + BMPR1B.
  BMP4 activates the complex of BMPR1A + ACVR2A, the complex of BMPR1A + ACVR2B, the complex of BMPR1A + BMPR2, the complex of ACVR2A + BMPR1B, the complex of BMPR1B + ACVR2B and the complex of BMPR2 + BMPR1B.
  GDF5 activates the complex of BMPR1A + ACVR2A, the complex of BMPR1A + ACVR2B, the complex of BMPR1A + BMPR2, the complex of ACVR2A + BMPR1B, the complex of BMPR1B + ACVR2B and the complex of BMPR2 + BMPR1B.
  GDF6 activates the complex of BMPR1A + ACVR2A, the complex of BMPR1A + ACVR2B, the complex of BMPR1A + BMPR2, the complex of ACVR2A + BMPR1B, the complex of BMPR1B + ACVR2B and the complex of BMPR2 + BMPR1B.
  CCL17 activates CCR4.
  CCL22 activates CCR4.
  CCL5 activates CCR4, CCR5, 100660478 [CCR3] and CCR1.
  PPBP activates 100665573 [CXCR2].
  100663246 [PF4] activates CXCR3.
  CXCL9 activates CXCR3.
  CXCL10 activates CXCR3.
  CXCL11 activates CXCR3.
  IL9 activates the complex of IL9R + IL2RG.
  IL15 activates the complex of IL15RA + IL2RG + IL2RB.
  IL21 activates the complex of IL21R + IL2RG.
  IL27/EBI3 activates the complex of IL27RA + IL6ST.
  IL31 activates the complex of IL31RA + OSMR.
  IL1A activates the complex of IL1RAP + IL1R1 and IL1R2.
  IL1B activates the complex of IL1RAP + IL1R1 and IL1R2.
  100666284 [IL1RN]/100675222 [IL1RN] activates IL1R2.
  100666284 [IL1RN]/100675222 [IL1RN] inhibits the complex of IL1RAP + IL1R1.
  100666568 [IL36RN] activates the complex of IL1RAP + IL36R.
  TNFSF15 activates TNFRSF6B.
  TNFSF10 activates 104846102 [TNFRSF10A_B]/104846103 [TNFRSF10A_B].
  GDF2 is linked to the complex of ACVRL1 + ACVR2A and the complex of ACVRL1 + BMPR2 (relation type not given).
  BMP10 is linked to the complex of ACVRL1 + ACVR2A and the complex of ACVRL1 + BMPR2 (relation type not given).
  INHA is linked to ACVR2A and ACVR2B (relation type not given).
  BMP3 is linked to ACVR2B (relation type not given).
  GDF7 activates the complex of BMPR1A + ACVR2A, the complex of BMPR1A + ACVR2B, the complex of BMPR1A + BMPR2, the complex of ACVR2A + BMPR1B, the complex of BMPR1B + ACVR2B and the complex of BMPR2 + BMPR1B.
  100655463 [CCL3]/100655749 [CCL3] activates CCR1.
  100668743 [CCL8]/100675774 [CCL8] activates CCR5, ACKR4, 100660192 [CCR2] and CCR1.
  100654892 [CCL14] activates CCR1.
  CXCL13 activates CXCR3.
  CXCL12 activates CXCR4 and ACKR3.
  CXCL16 activates CXCR6.
  TSLP activates the complex of 100663851 [TSLPR] + IL7R.
  111750521 [IL3] activates the complex of IL3RA + 100670281 [CSF2RB]/100671503 [CSF2RB].
  CLCF1 activates the complex of CNTFR + LIFR + IL6ST.
  CNTF activates the complex of CNTFR + LIFR + IL6ST.
  CTF1/100659942 [CTF2] activates the complex of LIFR + IL6ST.
  LIF group (LIF, 100655202 [LIF], 100660906 [LIF], 100663082 [LIF], 100663365 [LIF]) activates the complex of LIFR + IL6ST.
  100675503 [IL36A] activates the complex of IL1RAP + IL36R.
  100675786 [IL36G] activates the complex of IL1RAP + IL36R.
  IL38 activates the complex of IL1RAP + IL36R.
  IL18 activates the complex of IL18RAP + IL18R1.
  EDA activates EDAR.
  EDA activates EDA2R.
  NGF activates NGFR.
  GDF10 is linked to the complex of ACVR1B + ACVR2A (relation type not given).
  GDF11 is linked to the complex of TGFBR1 + ACVR2A, the complex of TGFBR1 + ACVR2B, the complex of ACVR1B + ACVR2A and the complex of ACVR1B + ACVR2B (relation type not given).
  111751758 [CCL15_23] activates CCR1.
  111751758 [CCL15_23] activates 100660478 [CCR3].
  IL5 activates the complex of IL5RA + 100670281 [CSF2RB]/100671503 [CSF2RB].
  CSF2 activates the complex of 100670281 [CSF2RB]/100671503 [CSF2RB] + CSF2RA/111749385 [CSF2RA].
  IL4 activates IL4R, the complex of IL13RA1 + IL4R and the complex of IL4R + IL13RA2.
  OSM activates the complex of LIFR + IL6ST.
  OSM activates the complex of OSMR + IL6ST.
  IL17A activates the complex of IL17RA + IL17RC.
  IL33 activates the complex of IL33R + IL1RAP.
  TNFSF11 activates TNFRSF11B and TNFRSF11A.
  100662597 [TNFSF12] activates TNFRSF12A.
  CD70 activates CD27.
  TNFSF8 activates TNFRSF8.
  INHBA is linked to the complex of ACVR1B + ACVR2A and the complex of ACVR1B + ACVR2B (relation type not given).
  INHBB is linked to the complex of ACVR1B + ACVR2A, the complex of ACVR1B + ACVR2B, the complex of ACVR1C + ACVR2A and the complex of ACVR1C + ACVR2B (relation type not given).
  GDF1 is linked to the complex of ACVR1B + ACVR2A, the complex of ACVR1B + ACVR2B, the complex of ACVR1C + ACVR2A and the complex of ACVR1C + ACVR2B (relation type not given).
  GDF3 is linked to the complex of ACVR1B + ACVR2A, the complex of ACVR1B + ACVR2B, the complex of ACVR1C + ACVR2A and the complex of ACVR1C + ACVR2B (relation type not given).
  NODAL is linked to the complex of ACVR1B + ACVR2A, the complex of ACVR1B + ACVR2B, the complex of ACVR1C + ACVR2A and the complex of ACVR1C + ACVR2B (relation type not given).
  MSTN activates the complex of TGFBR1 + ACVR2B and the complex of ACVR1B + ACVR2B.
  BMP5 activates the complex of ACVR2A + ACVR1, the complex of ACVR1 + ACVR2B, the complex of BMPR2 + ACVR1, the complex of BMPR1A + ACVR2A, the complex of BMPR1A + ACVR2B, the complex of BMPR1A + BMPR2, the complex of BMPR1B + ACVR2A, the complex of BMPR1B + ACVR2B and the complex of BMPR2 + BMPR1B.
  BMP6 activates the complex of ACVR2A + ACVR1, the complex of ACVR1 + ACVR2B, the complex of BMPR2 + ACVR1, the complex of BMPR1A + ACVR2A, the complex of BMPR1A + ACVR2B, the complex of BMPR1A + BMPR2, the complex of BMPR1B + ACVR2A, the complex of BMPR1B + ACVR2B and the complex of BMPR2 + BMPR1B.
  BMP7 activates the complex of ACVR2A + ACVR1, the complex of ACVR1 + ACVR2B, the complex of BMPR2 + ACVR1, the complex of BMPR1A + ACVR2A, the complex of BMPR1A + ACVR2B, the complex of BMPR1A + BMPR2, the complex of BMPR1B + ACVR2A, the complex of BMPR1B + ACVR2B and the complex of BMPR2 + BMPR1B.
  BMP8A/BMP8B activates the complex of ACVR2A + ACVR1, the complex of ACVR1 + ACVR2B, the complex of BMPR2 + ACVR1, the complex of BMPR1A + ACVR2A, the complex of BMPR1A + ACVR2B, the complex of BMPR1A + BMPR2, the complex of BMPR1B + ACVR2A, the complex of BMPR1B + ACVR2B and the complex of BMPR2 + BMPR1B.
  100675489 [CCL2] activates 100660192 [CCR2].
  100668466 [CCL11] activates 100660478 [CCR3].
  CCL24 activates 100660478 [CCR3].
  XCL1 activates XCR1.
  IL13 activates the complex of IL13RA1 + IL4R, the complex of IL4R + IL13RA2, IL13RA1 and IL13RA2.
  IL10 activates the complex of IL10RB + IL10RA.
  IL19 activates the complex of IL20RA/100669996 [IL20RA] + IL20RB.
  IL17F activates the complex of IL17RA + IL17RC.
  IL17B activates IL17RB.
  IL17C activates IL17RE.
  CD40LG activates CD40.
  TNFSF9 activates TNFRSF9.
  TNFSF4 activates TNFRSF4.
  GDF9 is linked to the complex of ACVR1B + BMPR2 (relation type not given).
  CCL27/111749846 [CCL27] activates 100660192 [CCR2], 100660478 [CCR3] and CCR10.
  CCL28 activates 100660478 [CCR3] and CCR10.
  CCL20 activates CCR6.
  CX3CL1 activates CX3CR1.
  100662962 [GH] activates GHR.
  PRL activates PRLR.
  THPO activates MPL.
  IL20 activates the complex of IL20RA/100669996 [IL20RA] + IL20RB and the complex of IL22RA1 + IL20RB.
  IL24 activates the complex of IL20RA/100669996 [IL20RA] + IL20RB and the complex of IL22RA1 + IL20RB.
  100663567 [IL22] group (100663567 [IL22], 100663852 [IL22], 100664140 [IL22], 100664424 [IL22]) activates the complex of IL10RB + IL22RA1.
  IL26 activates the complex of IL20RA/100669996 [IL20RA] + IL10RB.
  IL25 activates the complex of IL17RB + IL17RA.
  111751623 [IL16] activates CD4.
  TNFSF13 activates TNFRSF17 and TNFRSF13B.
  TNFSF13B activates TNFRSF17 and TNFRSF13B.
  CSF3 activates CSF3R.
  LEP activates LEPR.
  100659865 [IFNL2_3]/100660146 [IFNL2_3]/100660429 [IFNL2_3] activates the complex of IL10RB + IFNLR1.
  IL34 activates CSF1R.
  CSF1 activates CSF1R.

Genes:
  CCR5 (100169649): chemokine (C-C motif) receptor 5 [K04180]
  GDF11 (100653529): LOW QUALITY PROTEIN: growth/differentiation factor 11 [K22679]
  CXCR1 (100653621): C-X-C chemokine receptor type 1 [K04175]
  TGFB3 (100653832): transforming growth factor beta-3 isoform X1 [K13377]
  ACVRL1 (100653995): serine/threonine-protein kinase receptor R3 [K13594; EC 2.7.11.30]
  BMP4 (100654115): bone morphogenetic protein 4 isoform X1 [K04662]
  IL23R (100654129): interleukin-23 receptor [K05065]
  IL9R (100654245): interleukin-9 receptor isoform X1 [K05073]
  ACVR1B (100654281): activin receptor type-1B isoform X1 [K13567; EC 2.7.11.30]
  TNFSF13B (100654327): tumor necrosis factor ligand superfamily member 13B [K05476]
  IL31RA (100654399): interleukin-31 receptor subunit alpha [K22630]
  NGF (100654499): beta-nerve growth factor [K02582]
  PRL (100654812): prolactin [K05439]
  IL4R (100654822): interleukin-4 receptor subunit alpha [K05071]
  NODAL (100654870): nodal homolog [K04666]
  BMP2 (100654878): bone morphogenetic protein 2 [K21283]
  100654892: C-C motif chemokine 14 [K21092]
  TNFRSF11B (100655062): tumor necrosis factor receptor superfamily member 11B [K05148]
  IL21R (100655109): LOW QUALITY PROTEIN: interleukin-21 receptor [K05075]
  100655202: leukemia inhibitory factor-like [K05419]
  IL2RA (100655361): interleukin-2 receptor subunit alpha [K05068]
  100655463: C-C motif chemokine 3-like [K05408]
  TNFSF8 (100655626): tumor necrosis factor ligand superfamily member 8 [K05471]
  100655634: LOW QUALITY PROTEIN: C-C motif chemokine 21-like [K16062]
  EDAR (100655653): tumor necrosis factor receptor superfamily member EDAR [K05162]
  100655749: C-C motif chemokine 3-like [K05408]
  ACKR3 (100655766): atypical chemokine receptor 3 [K04304]
  IL11RA (100655906): LOW QUALITY PROTEIN: interleukin-11 receptor subunit alpha [K05056]
  TNFSF15 (100655908): tumor necrosis factor ligand superfamily member 15 [K05478]
  IL15RA (100655923): interleukin-15 receptor subunit alpha [K05074]
  IL23A (100656085): interleukin-23 subunit alpha [K05426]
  GDF3 (100656112): growth/differentiation factor 3 [K22672]
  TGFBR1 (100656286): TGF-beta receptor type-1 isoform X1 [K04674; EC 2.7.11.30]
  IL17RC (100656395): interleukin-17 receptor C isoform X1 [K05166]
  IL2 (100656398): interleukin-2 [K05429]
  TGFB2 (100656534): transforming growth factor beta-2 isoform X2 [K13376]
  IL21 (100656684): interleukin-21 [K05434]
  RELL2 (100656930): RELT-like protein 2 isoform X2 [K26541]
  IL27 (100657097): interleukin-27 subunit alpha [K22629]
  IL12B (100657211): interleukin-12 subunit beta [K05425]
  100657422: interferon omega-2-like [K05440]
  BMP3 (100657454): bone morphogenetic protein 3 [K05496]
  100657514: interferon omega-1-like [K05440]
  IL15 (100657564): interleukin-15 [K05433]
  CSF3 (100657655): granulocyte colony-stimulating factor isoform X6 [K05423]
  INHBA (100657709): inhibin beta A chain [K04667]
  FAS (100657715): tumor necrosis factor receptor superfamily member 6 isoform X1 [K04390]
  IL1R1 (100657834): interleukin-1 receptor type 1 isoform X1 [K04386]
  ACVR2B (100658031): LOW QUALITY PROTEIN: activin receptor type-2B [K13596; EC 2.7.11.30]
  IL18R1 (100658123): interleukin-18 receptor 1 isoform X1 [K05173]
  IL7 (100658284): interleukin-7 [K05431]
  IL18RAP (100658408): interleukin-18 receptor accessory protein isoform X1 [K05174]
  IL19 (100658487): interleukin-19 [K05444]
  CCR7 (100658503): C-C chemokine receptor type 7 isoform X2 [K04182]
  LIFR (100658560): LOW QUALITY PROTEIN: leukemia inhibitory factor receptor [K05058]
  IL20 (100658768): interleukin-20 isoform X1 [K22667]
  BMP8A (100658874): bone morphogenetic protein 8A [K16622]
  CD40LG (100659000): CD40 ligand [K03161]
  IL24 (100659053): interleukin-24 [K22668]
  LIF (100659089): leukemia inhibitory factor [K05419]
  IL17RB (100659421): interleukin-17 receptor B [K05165]
  CTF1 (100659658): cardiotrophin-1 isoform X1 [K05422]
  IFNE (100659699): interferon epsilon [K05442]
  TNFSF10 (100659733): tumor necrosis factor ligand superfamily member 10 isoform X1 [K04721]
  CXCL16 (100659737): C-X-C motif chemokine 16 [K10035]
  CXCL11 (100659836): C-X-C motif chemokine 11 [K12672]
  100659865: interferon lambda-3-like [K22669]
  TNFRSF4 (100659923): tumor necrosis factor receptor superfamily member 4 [K05142]
  100659942: cardiotrophin-2 [K24382]
  100659984: interferon alpha-5-like [K05414]
  TNFRSF8 (100660007): tumor necrosis factor receptor superfamily member 8 [K05145]
  CXCL13 (100660010): C-X-C motif chemokine 13 [K10032]
  CXCL10 (100660116): C-X-C motif chemokine 10 [K12671]
  100660146: interferon lambda-3-like [K22669]
  100660192: C-C chemokine receptor type 2-like [K04177]
  BMPR1B (100660194): bone morphogenetic protein receptor type-1B isoform X1 [K13578; EC 2.7.11.30]
  TNFRSF18 (100660206): tumor necrosis factor receptor superfamily member 18 isoform X1 [K05154]
  100660270: interferon alpha-5-like [K05414]
  IL17D (100660403): LOW QUALITY PROTEIN: interleukin-17D [K05492]
  CXCL9 (100660404): C-X-C motif chemokine 9 [K05416]
  100660429: uncharacterized protein LOC100660429 [K22669]
  100660478: C-C chemokine receptor type 3 [K04178]
  100660554: interferon alpha-5-like [K05414]
  OSM (100660616): oncostatin-M isoform X3 [K05418]
  CXCR4 (100660744): C-X-C chemokine receptor type 4 [K04189]
  GHR (100660760): growth hormone receptor [K05080]
  IL6 (100660846): interleukin-6 [K05405]
  100660848: interferon omega-2-like [K05440]
  100660906: leukemia inhibitory factor-like [K05419]
  IL17RE (100660966): interleukin-17 receptor E [K05168]
  CCR9 (100661057): C-C chemokine receptor type 9 isoform X1 [K04184]
  100661135: interferon alpha-5-like [K05414]
  TNFSF9 (100661208): tumor necrosis factor ligand superfamily member 9 [K05472]
  IL13RA1 (100661365): interleukin-13 receptor subunit alpha-1 isoform X1 [K05076]
  100661419: LOW QUALITY PROTEIN: interferon omega-2-like [K05440]
  IL20RB (100661481): interleukin-20 receptor subunit beta [K05137]
  BMPR2 (100661600): LOW QUALITY PROTEIN: bone morphogenetic protein receptor type-2 [K04671; EC 2.7.11.30]
  CD70 (100661776): CD70 antigen [K05470]
  TNFRSF11A (100661891): tumor necrosis factor receptor superfamily member 11A [K05147]
  100661986: interferon alpha-5-like [K05414]
  RELT (100662052): tumor necrosis factor receptor superfamily member 19L isoform X3 [K05156]
  TNFRSF17 (100662131): tumor necrosis factor receptor superfamily member 17 [K05153]
  CNTF (100662146): ciliary neurotrophic factor [K05420]
  IL5RA (100662380): interleukin-5 receptor subunit alpha [K05067]
  FASLG (100662586): tumor necrosis factor ligand superfamily member 6 [K04389]
  100662597: tumor necrosis factor ligand superfamily member 12 [K05474]
  CCL20 (100662689): C-C motif chemokine 20 isoform X3 [K14625]
  GDF9 (100662713): growth/differentiation factor 9 isoform X2 [K22673]
  IFNK (100662737): interferon kappa [K05441]
  ACKR4 (100662800): atypical chemokine receptor 4 [K04186]
  AMHR2 (100662817): anti-Muellerian hormone type-2 receptor isoform X1 [K04672; EC 2.7.11.30]
  100662831: interferon alpha-5-like [K05414]
  100662962: somatotropin [K05438]
  IL17RA (100663041): interleukin-17 receptor A isoform X1 [K05164]
  THPO (100663051): LOW QUALITY PROTEIN: thrombopoietin [K06854]
  100663082: leukemia inhibitory factor-like [K05419]
  100663246: platelet factor 4 [K05407]
  IFNG (100663285): interferon gamma [K04687]
  100663365: leukemia inhibitory factor-like [K05419]
  TNFSF11 (100663523): tumor necrosis factor ligand superfamily member 11 [K05473]
  PPBP (100663528): platelet basic protein [K10029]
  IL5 (100663565): interleukin-5 [K05428]
  100663567: interleukin-22-like [K05445]
  100663685: interferon alpha-6-like [K05414]
  CCR1 (100663800): C-C chemokine receptor type 1 [K04176]
  100663814: C-X-C motif chemokine 5/6 [K05506]
  100663851: cytokine receptor-like factor 2 [K05078]
  100663852: interleukin-22-like [K05445]
  LEP (100663871): leptin [K05424]
  IL13RA2 (100663910): interleukin-13 receptor subunit alpha-2 [K05077]
  XCR1 (100664082): chemokine XC receptor 1 [K04193]
  CXCL8 (100664099): interleukin-8 [K10030]
  CSF2RA (100664139): granulocyte-macrophage colony-stimulating factor receptor subunit alpha isoform X1 [K05066]
  100664140: interleukin-22 [K05445]
  IL6R (100664198): interleukin-6 receptor subunit alpha [K05055]
  CXCR6 (100664366): C-X-C chemokine receptor type 6 [K04191]
  100664424: interleukin-22-like [K05445]
  PRLR (100664727): prolactin receptor [K05081]
  IL2RG (100664834): cytokine receptor common subunit gamma isoform X1 [K05070]
  TNFRSF9 (100665125): tumor necrosis factor receptor superfamily member 9 isoform X4 [K05146]
  100665129: growth-regulated protein homolog gamma-like [K05505]
  IL12A (100665137): interleukin-12 subunit alpha [K05406]
  IFNGR1 (100665172): interferon gamma receptor 1 [K05132]
  100665300: interferon omega-1-like [K05440]
  IL10 (100665398): interleukin-10 isoform X2 [K05443]
  GDF7 (100665401): LOW QUALITY PROTEIN: growth/differentiation factor 7 [K20013]
  100665573: C-X-C chemokine receptor type 2 [K05050]
  100665583: interferon alpha-5-like [K05414]
  CXCR3 (100665693): C-X-C chemokine receptor type 3 isoform X1 [K04188]
  CSF3R (100665706): LOW QUALITY PROTEIN: granulocyte colony-stimulating factor receptor [K05061]
  LEPR (100665796): leptin receptor isoform X1 [K05062]
  100665867: interferon omega-2-like [K05440]
  IL20RA (100666028): interleukin-20 receptor subunit alpha [K05136]
  CXCL14 (100666130): C-X-C motif chemokine 14 [K10033]
  100666154: interferon omega-2-like [K05440]
  IL12RB2 (100666176): interleukin-12 receptor subunit beta-2 isoform X1 [K05064]
  CD40 (100666178): tumor necrosis factor receptor superfamily member 5 [K03160]
  EPOR (100666267): LOW QUALITY PROTEIN: erythropoietin receptor [K05079]
  100666284: interleukin-1 receptor antagonist protein-like [K05481]
  IFNB1 (100666438): interferon beta [K05415]
  BMP7 (100666495): bone morphogenetic protein 7 [K16621]
  100666568: interleukin 36 receptor antagonist protein [K05483]
  IL1RAP (100666654): interleukin-1 receptor accessory protein isoform X2 [K04723]
  CCR8 (100666666): C-C chemokine receptor type 8 [K04183]
  BMPR1A (100666676): bone morphogenetic protein receptor type-1A [K04673; EC 2.7.11.30]
  BMP5 (100666694): bone morphogenetic protein 5 [K04663]
  IL9 (100666698): interleukin-9 [K05432]
  OSMR (100666724): oncostatin-M-specific receptor subunit beta [K05057]
  EDA (100666834): LOW QUALITY PROTEIN: ectodysplasin-A [K05480]
  IL17C (100666858): LOW QUALITY PROTEIN: interleukin-17C [K05491]
  ACVR1 (100666899): activin receptor type-1 isoform X2 [K04675; EC 2.7.11.30]
  CX3CR1 (100666949): CX3C chemokine receptor 1 [K04192]
  TNFRSF12A (100667054): tumor necrosis factor receptor superfamily member 12A isoform X2 [K05149]
  IL1R2 (100667125): interleukin-1 receptor type 2 isoform X2 [K04387]
  ACVR1C (100667186): activin receptor type-1C isoform X2 [K13568; EC 2.7.11.30]
  IFNGR2 (100667304): interferon gamma receptor 2 isoform X1 [K05133]
  GDF1 (100667317): LOW QUALITY PROTEIN: embryonic growth/differentiation factor 1 [K05495]
  MPL (100667327): LOW QUALITY PROTEIN: thrombopoietin receptor [K05082]
  IFNAR1 (100667586): interferon alpha/beta receptor 1 [K05130]
  TGFB1 (100667634): transforming growth factor beta-1 [K13375]
  IL36R (100667692): interleukin-1 receptor-like 2 [K05172]
  IL10RB (100667872): interleukin-10 receptor subunit beta isoform X2 [K05135]
  IL33R (100667977): interleukin-1 receptor-like 1 isoform X2 [K05171]
  GDF5 (100668255): growth/differentiation factor 5 [K04664]
  IL18 (100668369): interleukin-18 isoform X1 [K05482]
  100668466: C-C motif chemokine 11 [K16597]
  CXCL17 (100668516): C-X-C motif chemokine 17 [K22627]
  CCR6 (100668578): C-C chemokine receptor type 6 [K04181]
  CCL24 (100668655): C-C motif chemokine 24 isoform X2 [K21097]
  100668743: C-C motif chemokine 8 [K16596]
  IL17B (100668777): interleukin-17B [K05490]
  IL26 (100668887): LOW QUALITY PROTEIN: interleukin-26 [K05446]
  IL34 (100668936): interleukin-34 isoform X1 [K22633]
  IL22RA1 (100669119): interleukin-22 receptor subunit alpha-1 [K05138]
  IL2RB (100669139): interleukin-2 receptor subunit beta isoform X1 [K05069]
  TNFSF4 (100669282): tumor necrosis factor ligand superfamily member 4 [K05469]
  IFNLR1 (100669402): interferon lambda receptor 1 isoform X1 [K05140]
  IL25 (100669515): interleukin-25 [K05493]
  MSTN (100669544): growth/differentiation factor 8 [K05497]
  IL6ST (100669556): interleukin-6 receptor subunit beta isoform X2 [K05060]
  GDF6 (100669652): growth/differentiation factor 6 [K20012]
  100669996: LOW QUALITY PROTEIN: interleukin-20 receptor subunit alpha-like [K05136]
  100670281: cytokine receptor common subunit beta [K04738]
  CXCL12 (100670325): stromal cell-derived factor 1 [K10031]
  GDF15 (100670441): growth/differentiation factor 15 [K05504]
  INHA (100670489): inhibin alpha chain [K05500]
  BMP8B (100670539): bone morphogenetic protein 8 [K16622]
  TNFRSF6B (100670665): LOW QUALITY PROTEIN: tumor necrosis factor receptor superfamily member 6B [K05143]
  CSF1 (100670704): macrophage colony-stimulating factor 1 isoform X3 [K05453]
  TSLP (100670763): LOW QUALITY PROTEIN: thymic stromal lymphopoietin [K05436]
  RELL1 (100670804): RELT-like protein 1 [K26541]
  CSF1R (100670956): macrophage colony-stimulating factor 1 receptor isoform X1 [K05090; EC 2.7.10.1]
  NGFR (100671102): LOW QUALITY PROTEIN: tumor necrosis factor receptor superfamily member 16 [K02583]
  CCR4 (100671108): C-C chemokine receptor type 4 [K04179]
  IL7R (100671266): interleukin-7 receptor subunit alpha isoform X1 [K05072]
  EBI3 (100671328): interleukin-27 subunit beta isoform X2 [K24476]
  CCL21 (100671359): C-C motif chemokine 21 [K16062]
  TGFBR2 (100671392): TGF-beta receptor type-2 isoform X2 [K04388; EC 2.7.11.30]
  INHBB (100671397): inhibin beta B chain [K22687]
  100671503: cytokine receptor common subunit beta-like [K04738]
  CLCF1 (100671599): LOW QUALITY PROTEIN: cardiotrophin-like cytokine factor 1 [K05421]
  CCL19 (100671643): C-C motif chemokine 19 [K05512]
  CCL17 (100671773): C-C motif chemokine 17 [K21083]
  CCL27 (100671927): LOW QUALITY PROTEIN: C-C motif chemokine 27 [K16598]
  BMP10 (100672055): bone morphogenetic protein 10 [K22670]
  CCL22 (100672064): C-C motif chemokine 22 [K21095]
  CCL28 (100672132): C-C motif chemokine 28 [K05513]
  TNFRSF1A (100672143): LOW QUALITY PROTEIN: tumor necrosis factor receptor superfamily member 1A [K03158]
  ACVR2A (100672302): activin receptor type-2A isoform X1 [K04670; EC 2.7.11.30]
  IL11 (100672413): interleukin-11 [K05417]
  EDA2R (100672530): LOW QUALITY PROTEIN: tumor necrosis factor receptor superfamily member 27 [K05163]
  CCL5 (100672636): C-C motif chemokine 5 [K12499]
  LTBR (100672715): tumor necrosis factor receptor superfamily member 3 [K03159]
  IL12RB1 (100672726): interleukin-12 receptor subunit beta-1 isoform X1 [K05063]
  BMP6 (100672839): LOW QUALITY PROTEIN: bone morphogenetic protein 6 [K16620]
  IFNAR2 (100672898): interferon alpha/beta receptor 2 isoform X2 [K05131]
  CD27 (100672999): CD27 antigen isoform X2 [K05144]
  CCR10 (100673105): C-C chemokine receptor type 10 [K04185]
  100673204: C-C motif chemokine 4 [K12964]
  100673493: C-C motif chemokine 4-like [K12964]
  CNTFR (100673654): ciliary neurotrophic factor receptor subunit alpha [K05059]
  100673788: C-C motif chemokine 4-like [K12964]
  TNFSF14 (100673830): tumor necrosis factor ligand superfamily member 14 isoform X1 [K05477]
  CCL25 (100674106): C-C motif chemokine 25 [K13072]
  IL4 (100674484): interleukin-4 [K05430]
  GDF10 (100674711): growth/differentiation factor 10 [K22674]
  IL1B (100674746): interleukin-1 beta [K04519]
  IL13 (100674770): interleukin-13 [K05435]
  IL33 (100674796): interleukin-33 [K12967]
  TNFRSF14 (100674816): tumor necrosis factor receptor superfamily member 14 isoform X1 [K05152]
  TNFRSF19 (100674920): tumor necrosis factor receptor superfamily member 19 [K05155]
  IL38 (100674935): interleukin-1 family member 10 [K05488]
  GDF2 (100675000): growth/differentiation factor 2 [K05503]
  CD4 (100675007): LOW QUALITY PROTEIN: T-cell surface glycoprotein CD4 [K06454]
  IL1A (100675032): interleukin-1 alpha [K04383]
  100675222: interleukin-1 receptor antagonist protein-like [K05481]
  CSF2 (100675335): granulocyte-macrophage colony-stimulating factor [K05427]
  IL17F (100675426): interleukin-17F [K05494]
  100675489: C-C motif chemokine 2-like [K14624]
  100675503: interleukin 36 alpha [K05484]
  TNFRSF21 (100675615): tumor necrosis factor receptor superfamily member 21 [K05157]
  IL17A (100675709): interleukin-17A [K05489]
  100675774: C-C motif chemokine 8 [K16596]
  100675786: interleukin 36 gamma [K05487]
  IL27RA (100675861): interleukin-27 receptor subunit alpha [K19598]
  TNFRSF13B (100676177): tumor necrosis factor receptor superfamily member 13B [K05150]
  LTB (100676668): lymphotoxin-beta isoform X1 [K03157]
  XCL1 (100677087): lymphotactin [K05507]
  TNF (100677125): tumor necrosis factor isoform X2 [K03156]
  CX3CL1 (100677201): fractalkine isoform X2 [K05508]
  IL10RA (100677387): interleukin-10 receptor subunit alpha [K05134]
  LTA (100677409): lymphotoxin-alpha [K05468]
  INHBC (100677416): inhibin beta C chain [K22688]
  INHBE (100677702): inhibin beta E chain [K22689]
  TNFSF13 (104845437): LOW QUALITY PROTEIN: tumor necrosis factor ligand superfamily member 13 [K05475]
  104846102: tumor necrosis factor receptor superfamily member 10B-like isoform X1 [K04722]
  104846103: tumor necrosis factor receptor superfamily member 10A-like isoform X1 [K04722]
  104846191: growth differentiation factor 15 [K05504]
  CXCL1 (104846264): growth-regulated alpha protein [K05505]
  CCL1 (104846292): C-C motif chemokine 1 [K05514]
  IL31 (104846894): interleukin-31 [K22631]
  IL3RA (104847204): interleukin-3 receptor subunit alpha isoform X1 [K04737]
  111749385: granulocyte-macrophage colony-stimulating factor receptor subunit alpha-like [K05066]
  111749846: C-C motif chemokine 27 [K16598]
  111750521: interleukin-3-like [K04736]
  111751623: interleukin 16 [K22628]
  111751758: C-C motif chemokine 15/23 [K05511]
